Organism: Atta colombica. Proteins placed by automatic annotation (unreviewed entries).

Member: 3-hydroxyisobutyrate dehydrogenase (EC 1.1.1.31). Genes: ALC53_08572 (A0A151I2H3)
  3-hydroxy-2-methylpropanoate + NAD(+) = 2-methyl-3-oxopropanoate + NADH + H(+) [RHEA:17681]
Member: 3-hydroxyisobutyryl-CoA hydrolase (EC 3.1.2.4). Genes: ALC53_10284 (A0A151I0G7), ALC53_10134 (A0A151I0M1), ALC53_10133 (A0A151I0R7), ALC53_05772 (A0A151I4E1)
  3-hydroxy-2-methylpropanoyl-CoA + H2O = 3-hydroxy-2-methylpropanoate + CoA + H(+) [RHEA:20888]

Pathway: L-valine degradation (amino-acid degradation) in Atta colombica.
